Methionine and cysteine metabolism in Clostridium scindens ATCC 35704
Subsystem of AGORA2 Clostridium scindens ATCC 35704, a genome-scale metabolic model of Clostridium scindens ATCC 35704, version 2.01. It holds 14 reactions and 19 genes.

1. S-adenosylhomocysteine nucleosidase reversible (AHCYSNS_r), EC 3.2.2.9
   S-Adenosyl-L-homocysteine + H2O ⇌ Adenine + S-Ribosyl-L-homocysteine  (cytosol)
   Genes: 411468.9.peg.2550 or 411468.9.peg.2702

2. S-ribosylhomocysteine cleavage enzyme (RHCCE), EC 4.4.1.21
   S-Ribosyl-L-homocysteine → 4,5-dihydroxy-2,3-pentanedione + L-homocysteine  (cytosol)
   Genes: 411468.9.peg.1756

3. O-Acetyl-L-homoserine acetate-lyase (AHSERL3), EC 2.5.1.49
   O-Acetyl-L-homoserine + Reduced thioredoxin + thiosulfate(2-) ⇌ Acetate + H+ + L-homocysteine + Sulfite + Oxidized thioredoxin  (cytosol)
   Genes: 411468.9.peg.1064 or 411468.9.peg.1292

4. cysteine synthase (Thiosulfate) (CYSS3r), EC 2.5.1.47
   O-Acetyl-L-serine + Reduced thioredoxin + thiosulfate(2-) ⇌ Acetate + L-cysteine + H+ + Sulfite + Oxidized thioredoxin  (cytosol)
   Genes: 411468.9.peg.1063 or 411468.9.peg.1887

5. Cystathionine Beta-Synthase (CYSTS), EC 4.2.1.22
   L-homocysteine + L-serine → L-cystathionine + H2O  (cytosol)
   Genes: 411468.9.1063_5.peg or 411468.9.1887_5.peg

6. cystathionine b-lyase (CYSTL), EC 4.4.1.8
   L-cystathionine + H2O → L-homocysteine + Ammonium + Pyruvate  (cytosol)
   Genes: 411468.9.1669_12.peg

7. Methionine Synthase (METS), EC 2.1.1.13
   5-Methyltetrahydrofolate + L-homocysteine → H+ + L-methionine + 5,6,7,8-Tetrahydrofolate  (cytosol)
   Genes: 411468.9.1135.peg

8. Methionine Adenosyltransferase (METAT), EC 2.5.1.6
   ATP + H2O + L-methionine → S-Adenosyl-L-methionine + phosphate + Diphosphate  (cytosol)
   Genes: 411468.9.peg.1622

9. O-acetylhomoserine (thiol)-lyase (AHSERL2), EC 2.5.1.49
   O-Acetyl-L-homoserine + Hydrogen sulfide → Acetate + H+ + L-homocysteine  (cytosol)
   Genes: 411468.9.1064.peg or 411468.9.1292.peg

10. homoserine O-succinyltransferase (HSST), EC 2.3.1.46
   L-homoserine + Succinyl-CoA → CoA + O-Succinyl-L-homoserine  (cytosol)
   Genes: 411468.9.1721.peg

11. O-succinylhomoserine lyase (H2S), irreversible (SHSL2), EC 4.2.99.9
   Hydrogen sulfide + O-Succinyl-L-homoserine → H+ + L-homocysteine + Succinate  (cytosol)
   Genes: 411468.9.peg.1064 or 411468.9.peg.1292

12. Serine acetyltransferase (EC 2.3.1.30) (SERATi)
   Acetyl-CoA + L-serine → O-Acetyl-L-serine + CoA  (cytosol)
   Genes: 411468.9.3329_4.peg or 411468.9.390_1.peg

13. cysteine synthase (CYSS), EC 2.5.1.47
   O-Acetyl-L-serine + Hydrogen sulfide → Acetate + L-cysteine + H+  (cytosol)
   Genes: 411468.9.1063_5.peg or 411468.9.1887_5.peg

14. L-Serine Ammonia-Lyase Ec:4.3.1.17 (r0060)
   L-serine → Ammonium + Pyruvate  (cytosol)
   Genes: 411468.9.peg.2471 and 411468.9.peg.2472

Genes: 411468.9.peg.2550, 411468.9.peg.2702, 411468.9.1064.peg, 411468.9.1292.peg, 411468.9.peg.1064, 411468.9.peg.1292, 411468.9.1063_5.peg, 411468.9.1887_5.peg, 411468.9.peg.1063, 411468.9.peg.1887, 411468.9.1669_12.peg, 411468.9.1721.peg, 411468.9.peg.1622, 411468.9.1135.peg, 411468.9.peg.1756, 411468.9.3329_4.peg, 411468.9.390_1.peg, 411468.9.peg.2471, 411468.9.peg.2472